Organism: Terriglobus albidus. Proteins placed by automatic annotation (unreviewed entries).

Member: cellulose synthase (UDP-forming) (EC 2.4.1.12). Genes: bcsA (FTW19_13040, A0A5B9EEW6), bcsA (FTW19_19220, A0A5B9ELZ3)
  [(1->4)-beta-D-glucosyl](n) + UDP-alpha-D-glucose = [(1->4)-beta-D-glucosyl](n+1) + UDP + H(+) [RHEA:19929]
Other members. Genes: FTW19_19210 (A0A5B9ECJ9)

Pathway: bacterial cellulose biosynthesis (glycan metabolism) in Terriglobus albidus.
